Hydrogen sulfide biosynthesis in Ceraceosorus guamensis

Class: Sulfur metabolism. Proteins placed by automatic annotation (unreviewed entries).

Sub-pathway: sulfite from sulfate
Step 1 of 3: sulfate adenylyltransferase (EC 2.7.7.4); adenylyl-sulfate kinase (EC 2.7.1.25). Genes: MET3 (IE81DRAFT_327438, A0A316W936)
  sulfate + ATP + H(+) = adenosine 5'-phosphosulfate + diphosphate [RHEA:18133]
  adenosine 5'-phosphosulfate + ATP = 3'-phosphoadenylyl sulfate + ADP + H(+) [RHEA:24152]
Step 2 of 3: adenylyl-sulfate kinase (EC 2.7.1.25). Genes: IE81DRAFT_322347 (A0A316W114)
  adenosine 5'-phosphosulfate + ATP = 3'-phosphoadenylyl sulfate + ADP + H(+) [RHEA:24152]
